# MAPK signaling pathway - Colossoma macropomum (tambaqui) (part 2 of 2)
KEGG pathway cmao04010
Organism: Colossoma macropomum (tambaqui) (Eukaryotes > Animals > Fishes > Characiformes)
Derived from the reference map by orthology, which does not show that the pathway is active here.

Genes:
  rac3b (118809795): ras-related C3 botulinum toxin substrate 3b isoform X1 [K07861]
  map3k9 (118810015): mitogen-activated protein kinase kinase kinase 9 [K04417; EC 2.7.11.25]
  118810057: nuclear factor of kappa light polypeptide gene enhancer in B-cells 2 [K04469]
  fgfr2 (118810105): fibroblast growth factor receptor 2 isoform X1 [K05093; EC 2.7.10.1]
  ppp3r1a (118810135): calcineurin subunit B type 1 isoform X1 [K06268]
  angpt2a (118810152): angiopoietin-2a [K05466]
  rps6ka2 (118810156): LOW QUALITY PROTEIN: ribosomal protein S6 kinase alpha-2 [K04373; EC 2.7.11.1]
  ppm1ba (118810231): protein phosphatase 1B [K04461; EC 3.1.3.16]
  akt3a (118810240): RAC-gamma serine/threonine-protein kinase isoform X1 [K04456; EC 2.7.11.1]
  lamtor3 (118810269): ragulator complex protein LAMTOR3 [K04370]
  fgfr3 (118810287): fibroblast growth factor receptor 3 isoform X1 [K05094; EC 2.7.10.1]
  cdc25b (118810298): M-phase inducer phosphatase 2 [K05866; EC 3.1.3.48]
  mapk8a (118810413): mitogen-activated protein kinase 8 isoform X1 [K04440; EC 2.7.11.24]
  fgf8a (118810478): fibroblast growth factor 8 [K04358]
  ret (118810504): LOW QUALITY PROTEIN: proto-oncogene tyrosine-protein kinase receptor Ret [K05126; EC 2.7.10.1]
  118810516: inhibitor of nuclear factor kappa-B kinase subunit alpha-like isoform X1 [K04467; EC 2.7.11.10]
  map3k21 (118810573): mitogen-activated protein kinase kinase kinase 21 isoform X1 [K17534; EC 2.7.11.25]
  srfb (118810653): serum response factor b isoform X1 [K04378]
  118810719: inhibitor of nuclear factor kappa-B kinase subunit alpha isoform X1 [K04467; EC 2.7.11.10]
  fgf9 (118810812): fibroblast growth factor 4B [K04358]
  vegfc (118810813): vascular endothelial growth factor C [K05449]
  ppm1aa (118811031): protein phosphatase 1A isoform X1 [K04457; EC 3.1.3.16]
  sos2 (118811059): son of sevenless homolog 2 [K03099]
  fgf6b (118811193): fibroblast growth factor 6b [K04358]
  fgf23 (118811370): LOW QUALITY PROTEIN: fibroblast growth factor 23 [K22428]
  ntf3 (118811384): neurotrophin-3 [K04356]
  fgf1a (118811423): putative fibroblast growth factor 1 [K18496]
  pdgfrb (118811440): platelet-derived growth factor receptor beta [K05089; EC 2.7.10.1]
  csf1ra (118811442): macrophage colony-stimulating factor 1 receptor [K05090; EC 2.7.10.1]
  fgf18a (118811450): fibroblast growth factor 18a isoform X1 [K04358]
  hrasa (118811525): HRas proto-oncogene, GTPase a [K02833]
  igf2b (118811538): insulin-like growth factor 2b isoform X1 [K13769]
  dusp8a (118811547): dual specificity protein phosphatase 8a isoform X1 [K04459; EC 3.1.3.16, 3.1.3.48]
  kras (118811569): GTPase KRas isoform X1 [K07827]
  nfatc3b (118811620): nuclear factor of activated T-cells, cytoplasmic 3 isoform X1 [K17333]
  irak4 (118811803): interleukin-1 receptor-associated kinase 4 [K04733; EC 2.7.11.1]
  cacna2d1a (118812078): LOW QUALITY PROTEIN: voltage-dependent calcium channel subunit alpha-2/delta-1a [K04858]
  hgfa (118812079): hepatocyte growth factor a [K05460]
  ptprr (118812228): receptor-type tyrosine-protein phosphatase R isoform X1 [K04458; EC 3.1.3.48]
  mapk12b (118812248): mitogen-activated protein kinase 12b isoform X1 [K04441; EC 2.7.11.24]
  mapk11 (118812249): mitogen-activated protein kinase 11 [K04441; EC 2.7.11.24]
  dusp16 (118812269): dual specificity protein phosphatase 16 [K04459; EC 3.1.3.16, 3.1.3.48]
  vegfab (118812293): vascular endothelial growth factor Ab isoform X1 [K05448]
  rap1b (118812483): ras-related protein Rap-1b [K07836]
  braf (118812517): serine/threonine-protein kinase B-raf isoform X1 [K04365; EC 2.7.11.1]
  kitlgb (118812546): kit ligand b isoform X1 [K05461]
  igf1 (118812612): insulin-like growth factor I isoform X1 [K05459]
  cacna1c (118812645): voltage-dependent L-type calcium channel subunit alpha-1C [K04850]
  cacna2d4a (118812647): voltage-dependent calcium channel subunit alpha-2/delta-4 [K04861]
  118812796: fibroblast growth factor 21 [K22429]
  fgf17 (118812863): fibroblast growth factor 17 [K04358]
  gadd45ga (118813019): growth arrest and DNA-damage-inducible, gamma a [K04402]
  cacna1fb (118813159): calcium channel, voltage-dependent, L type, alpha 1F subunit [K04853]
  mapk14a (118813192): mitogen-activated protein kinase 14A isoform X1 [K04441; EC 2.7.11.24]
  dusp2 (118813221): dual specificity protein phosphatase 2 [K04459; EC 3.1.3.16, 3.1.3.48]
  fgfr1a (118813294): fibroblast growth factor receptor 1-A isoform X1 [K04362; EC 2.7.10.1]
  ntrk2a (118813320): neurotrophic tyrosine kinase, receptor, type 2a [K04360; EC 2.7.10.1]
  map3k12 (118813354): mitogen-activated protein kinase kinase kinase 12 [K04423; EC 2.7.11.25]
  cacna2d3a (118813375): voltage-dependent calcium channel subunit alpha-2/delta-3 [K04860]
  cacna1db (118813381): voltage-dependent L-type calcium channel subunit alpha-1D isoform X1 [K04851]
  rap1aa (118813406): RAP1A, member of RAS oncogene family a [K04353]
  efna5b (118813444): ephrin-A5b isoform X1 [K05462]
  ikbkb (118813511): inhibitor of nuclear factor kappa-B kinase subunit beta [K07209; EC 2.7.11.10]
  118813603: angiopoietin 1 [K05465]
  mapkapk2b (118813618): MAP kinase-activated protein kinase 2b isoform X1 [K04443; EC 2.7.11.1]
  cacna1fa (118813635): voltage-dependent L-type calcium channel subunit alpha-1F [K04853]
  cacna1sb (118813753): calcium channel, voltage-dependent, L type, alpha 1S subunit, b [K04857]
  hspa1b (118813786): LOW QUALITY PROTEIN: heat shock 70 kDa protein 1B [K03283]
  elk1 (118813800): ETS domain-containing protein Elk-1 isoform X1 [K04375]
  mapk13 (118813814): mitogen-activated protein kinase 13 [K04441; EC 2.7.11.24]
  nras (118813822): GTPase NRas [K07828]
  irak1 (118813884): interleukin-1 receptor-associated kinase 1 isoform X1 [K04730; EC 2.7.11.1]
  mknk2b (118813913): MAP kinase-interacting serine/threonine-protein kinase 2b [K04372; EC 2.7.11.1]
  cacna1ea (118814116): voltage-dependent calcium channel R type alpha-1E [K04852]
  rps6ka4 (118814398): ribosomal protein S6 kinase alpha-4 [K16510; EC 2.7.11.1]
  nradd (118814452): tumor necrosis factor receptor superfamily member 16 [K02583]
  traf2b (118814555): TNF receptor-associated factor 2 isoform X1 [K03173; EC 2.3.2.27]
  ntrk2b (118814584): neurotrophic tyrosine kinase, receptor, type 2b [K04360; EC 2.7.10.1]
  hspb1 (118814768): heat shock protein beta-1 [K04455]
  118814796: C-crk adapter molecule crk [K04438]
  june (118814879): junE proto-oncogene, AP-1 transcription factor subunit [K04448]
  tek (118814883): tyrosine-protein kinase receptor Tie-2 isoform X1 [K05121; EC 2.7.10.1]
  rps6ka3a (118814908): ribosomal protein S6 kinase alpha-1 [K04373; EC 2.7.11.1]
  tp53 (118814925): cellular tumor antigen p53 isoform X1 [K04451]
  pla2g4ab (118815281): cytosolic phospholipase A2 [K16342; EC 3.1.1.4]
  tab2 (118815291): TGF-beta-activated kinase 1 and MAP3K7-binding protein 2 isoform X1 [K04404]
  map3k7 (118815329): mitogen-activated protein kinase kinase kinase 7 isoform X1 [K04427; EC 2.7.11.25]
  pdgfra (118815384): platelet-derived growth factor receptor alpha [K04363; EC 2.7.10.1]
  kita (118815386): mast/stem cell growth factor receptor kita isoform X1 [K05091; EC 2.7.10.1]
  kdr (118815391): vascular endothelial growth factor receptor 2 [K05098; EC 2.7.10.1]
  jun (118815433): transcription factor AP-1 [K04448]
  ppm1ab (118815530): protein phosphatase, Mg2+/Mn2+ dependent, 1Ab isoform X1 [K04457; EC 3.1.3.16]
  pgfa (118815583): placenta growth factor isoform X1 [K16859]
  max (118815693): protein max isoform X1 [K04453]
  dusp10 (118815857): dual specificity protein phosphatase 10 [K20216; EC 3.1.3.16, 3.1.3.48]
  118815953: LOW QUALITY PROTEIN: RAC-alpha serine/threonine-protein kinase-like [K04456; EC 2.7.11.1]
  fosab (118816011): v-fos FBJ murine osteosarcoma viral oncogene homolog Ab [K04379]
  si:ch211-153j24.3 (118816012): proto-oncogene c-Fos isoform X1 [K04379]
  faslg (118816146): tumor necrosis factor ligand superfamily member 6 [K04389]
  tgfbr1b (118816435): TGF-beta receptor type-1b [K04674; EC 2.7.11.30]
  si:dkey-253i9.4 (118816528): rap guanine nucleotide exchange factor 2 isoform X1 [K08018]
  kitb (118816588): KIT proto-oncogene, receptor tyrosine kinase b [K05091; EC 2.7.10.1]
  118816665: RAS guanyl-releasing protein 2 [K12361]
  118816669: mitogen-activated protein kinase kinase kinase 11 [K04419; EC 2.7.11.25]
  rela (118816672): transcription factor p65 [K04735]
  118816703: astrocytic phosphoprotein PEA-15 [K29115]
  map3k4 (118816782): mitogen-activated protein kinase kinase kinase 4 isoform X1 [K04428; EC 2.7.11.25]
  fgf20a (118816911): fibroblast growth factor 20a [K04358]
  118817001: caspase 3 [K02187; EC 3.4.22.56]
  nfatc3a (118817450): nuclear factor of activated T-cells, cytoplasmic 3 isoform X1 [K17333]
  map2k5 (118817496): dual specificity mitogen-activated protein kinase kinase 5 [K04463; EC 2.7.12.2]
  traf6 (118817529): TNF receptor-associated factor 6 [K03175; EC 2.3.2.27]
  igf2a (118817533): insulin-like growth factor 2a [K13769]
  hrasb (118817540): HRas proto-oncogene, GTPase b isoform X1 [K02833]
  ptpn5 (118817644): tyrosine-protein phosphatase non-receptor type 5 [K18018; EC 3.1.3.48]
  tnfrsf1a (118817653): tumor necrosis factor receptor superfamily member 1A [K03158]
  bdnf (118817676): brain-derived neurotrophic factor isoform X1 [K04355]
  118817770: voltage-dependent calcium channel alpha-2/delta-1 [K04858]
  hgfb (118817902): hepatocyte growth factor [K05460]
  pak1 (118817917): serine/threonine-protein kinase PAK 1 [K04409; EC 2.7.11.1]
  mapk8ip2 (118817955): C-Jun-amino-terminal kinase-interacting protein 2 [K04435]
  map3k10 (118817968): mitogen-activated protein kinase kinase kinase 10 isoform X1 [K04418; EC 2.7.11.25]
  akt2 (118818017): RAC-beta serine/threonine-protein kinase [K04456; EC 2.7.11.1]
  rasa2 (118818021): ras GTPase-activating protein 2 [K08053]
  mapk12a (118818088): mitogen-activated protein kinase 12 [K04441; EC 2.7.11.24]
  rasgrp4 (118818114): RAS guanyl-releasing protein 4 isoform X1 [K04350]
  map2k1 (118818240): dual specificity mitogen-activated protein kinase kinase 1 [K04368; EC 2.7.12.2]
  igf1ra (118818325): insulin-like growth factor 1a receptor isoform X1 [K05087; EC 2.7.10.1]
  tradd (118818639): tumor necrosis factor receptor type 1-associated DEATH domain protein [K03171]
  map2k2a (118818647): dual specificity mitogen-activated protein kinase kinase 2a [K04369; EC 2.7.12.2]
  insrb (118818705): insulin receptor b isoform X1 [K04527; EC 2.7.10.1]
  mknk1 (118818721): MAP kinase-interacting serine/threonine-protein kinase 1 [K04372; EC 2.7.11.1]
  rras2 (118818761): ras-related protein R-Ras2 [K07830]
  prkacba (118818861): protein kinase, cAMP-dependent, catalytic, beta a isoform X1 [K04345; EC 2.7.11.11]
  gadd45ba (118818878): growth arrest and DNA-damage-inducible, beta a isoform X1 [K04402]
  pak2b (118818963): serine/threonine-protein kinase PAK 2b isoform X1 [K04410; EC 2.7.11.1]
  srfa (118818993): serum response factor a [K04378]
  nrtn (118819059): neurturin [K25414]
  fgf3 (118819076): fibroblast growth factor 3 [K04358]
  si:ch211-1i11.3 (118819190): mitogen-activated protein kinase kinase kinase 5 [K04426; EC 2.7.11.25]
  stmn1b (118819313): stathmin 1b [K04381]
  fgf19 (118819340): fibroblast growth factor 19 [K22603]
  sos1 (118819349): son of sevenless homolog 1 isoform X1 [K03099]
  118819370: ephrin-A [K05462]
  mapk8ip1b (118819420): C-Jun-amino-terminal kinase-interacting protein 1 isoform X1 [K04434]
  fgf4 (118819465): LOW QUALITY PROTEIN: fibroblast growth factor 4 [K04358]
  igf1rb (118819471): insulin-like growth factor 1b receptor [K05087; EC 2.7.10.1]
  fgf22 (118819537): fibroblast growth factor 22 [K04358]
  tgfb2 (118819641): transforming growth factor beta-2 proprotein [K13376]
  fgfr4 (118819728): fibroblast growth factor receptor 4 [K05095; EC 2.7.10.1]
  tgfbr2b (118819778): TGF-beta receptor type-2 [K04388; EC 2.7.11.30]
  tgfb1b (118819844): transforming growth factor beta-1 proprotein [K13375]
  crkl (118819899): crk-like protein [K04438]
  cacna1bb (118819918): voltage-dependent N-type calcium channel subunit alpha-1B [K04849]
  map4k6 (118819927): mitogen-activated protein kinase kinase kinase kinase 6 [K04414; EC 2.7.11.1]
  ppp3ca (118819941): serine/threonine-protein phosphatase 2B catalytic subunit alpha isoform isoform X1 [K04348; EC 3.1.3.16]
  mapk10 (118820022): mitogen-activated protein kinase 10 isoform X1 [K04440; EC 2.7.11.24]
  118820040: growth arrest and DNA damage-inducible protein GADD45 gamma-like [K04402]
  fgf10a (118820063): fibroblast growth factor 10a [K04358]
  fgf1b (118820141): fibroblast growth factor 1b [K18496]
  118820167: vascular endothelial growth factor A [K05448]
  taok1b (118820186): serine/threonine-protein kinase TAO1 [K04429; EC 2.7.11.1]
  dusp4 (118820305): dual specificity protein phosphatase 4 [K04459; EC 3.1.3.16, 3.1.3.48]
  rasgrp2 (118820318): RAS guanyl-releasing protein 2 [K12361]
  mapk9 (118820354): mitogen-activated protein kinase 9 isoform X1 [K04440; EC 2.7.11.24]
  efna5a (118820371): ephrin-A5 isoform X1 [K05462]
  ppm1nb (118820417): protein phosphatase, Mg2+/Mn2+ dependent, 1Nb (putative) [K04457; EC 3.1.3.16]
  csf1rb (118820479): macrophage colony-stimulating factor 1 receptor 1 [K05090; EC 2.7.10.1]
  cdc42l (118820543): cell division cycle 42, like [K04393]
  si:ch73-374l24.1 (118820893): protein kinase C alpha type isoform X1 [K02677; EC 2.7.11.13]
  cacng5b (118820896): voltage-dependent calcium channel gamma-5 subunit [K04870]
  grb2b (118820918): growth factor receptor-bound protein 2b [K04364]
  fgf21 (118820923): fibroblast growth factor 21 [K22429]
  nlk1 (118820972): nemo-like kinase, type 1 [K04468; EC 2.7.11.24]
  mapk3 (118820974): mitogen-activated protein kinase 3 [K04371; EC 2.7.11.24]
  rac3a (118820980): ras-related C3 botulinum toxin substrate 3a [K07861]
  mapk8ip3 (118821003): C-Jun-amino-terminal kinase-interacting protein 3 isoform X1 [K04436]
  cacng3b (118821056): voltage-dependent calcium channel gamma-3 subunit [K04868]
  rac1b (118821068): ras-related C3 botulinum toxin substrate 1b [K04392]
  cacnb1 (118821080): voltage-dependent L-type calcium channel subunit beta-1 isoform X1 [K04862]
  taok2a (118821103): serine/threonine-protein kinase TAO2 isoform X1 [K04429; EC 2.7.11.1]
  fgf2 (118821109): fibroblast growth factor 2 [K18497]
  prkcbb (118821144): protein kinase C beta type isoform X1 [K19662; EC 2.7.11.13]
  map3k14a (118821145): mitogen-activated protein kinase kinase kinase 14 [K04466; EC 2.7.11.25]
  map3k3 (118821192): mitogen-activated protein kinase kinase kinase 3 [K04421; EC 2.7.11.25]
  rac2 (118821228): ras-related C3 botulinum toxin substrate 2 [K07860]
  cacna1ia (118821231): LOW QUALITY PROTEIN: voltage-dependent T-type calcium channel subunit alpha-1I [K04856]
  zgc:55558 (118821270): GTPase HRas [K07827]
  118821274: guanine nucleotide-binding protein G(I)/G(S)/G(O) subunit gamma-12 [K04347]
  cacng4b (118821284): calcium channel, voltage-dependent, gamma subunit 4b [K04869]
  cacng1b (118821345): voltage-dependent calcium channel gamma-1 subunit [K04866]
  ngfra (118821354): tumor necrosis factor receptor superfamily member 16 [K02583]
  118821360: heat shock 70 kDa protein-like [K03283]
  118821361: heat shock 70 kDa protein-like [K03283]
  118821362: heat shock 70 kDa protein-like [K03283]
  118821363: heat shock 70 kDa protein [K03283]
  nfkb1 (118821638): nuclear factor NF-kappa-B p105 subunit [K02580]
  cacng2a (118821647): calcium channel, voltage-dependent, gamma subunit 2a [K04867]
  flna (118821975): filamin-A isoform X1 [K04437]
  ikbkg (118822022): NF-kappa-B essential modulator isoform X1 [K07210]
  cdc42l2 (118822088): cell division cycle 42 like 2 [K04393]
  raf1a (118822149): raf-1 proto-oncogene, serine/threonine kinase a isoform X1 [K04366; EC 2.7.11.1]
  epha2b (118822159): ephrin type-A receptor 2 [K05103; EC 2.7.10.1]
  cacnb3b (118822305): voltage-dependent L-type calcium channel subunit beta-4 [K04864]
  erbb3b (118822368): receptor tyrosine-protein kinase erbB-3b isoform X1 [K05084; EC 2.7.10.1]
  map3k14b (118822540): uncharacterized protein LOC118822540 isoform X1 [K04466; EC 2.7.11.25]
  118822558: dual specificity protein phosphatase [K04459; EC 3.1.3.16, 3.1.3.48]
  zgc:171775 (118822615): STKc_p38 domain-containing protein [K04441; EC 2.7.11.24]
  nr4a1 (118822639): nuclear receptor subfamily 4 group A member 1 isoform X1 [K04465]
  cacnb3a (118823080): voltage-dependent L-type calcium channel subunit beta-3a isoform X1 [K04864]
  ngfa (118823119): neurotrophin-7 [K02582]
  rps6ka1 (118823168): ribosomal protein S6 kinase alpha-1 isoform X1 [K04373; EC 2.7.11.1]
  rasgrp3 (118823184): ras guanyl-releasing protein 3 isoform X1 [K12362]
  118823220: epidermal growth factor receptor-like isoform X1 [K04361; EC 2.7.10.1]
  118823232: protein max-like isoform X1 [K04453]
  akt1 (118823237): RAC-alpha serine/threonine-protein kinase [K04456; EC 2.7.11.1]
  si:dkey-246i14.3 (118823342): ephrin-A4 [K05462]
  efna3b (118823348): ephrin-A3b [K05462]
  efna1b (118823355): ephrin-A1b [K05462]
  rps6ka5 (118823360): ribosomal protein S6 kinase alpha-5 [K04445; EC 2.7.11.1]
  tgfb3 (118823493): transforming growth factor beta-3 proprotein [K13377]
  118823507: tumor necrosis factor receptor superfamily member 6 [K04390]
  118823508: tumor necrosis factor receptor superfamily member 6 [K04390]
  fosaa (118823609): proto-oncogene c-Fos [K04379]
  pla2g4f.1 (118823685): LOW QUALITY PROTEIN: cytosolic phospholipase A2 zeta [K16342; EC 3.1.1.4]
  118824094: RAS guanyl-releasing protein 1 [K04350]
  map4k3b (118824176): mitogen-activated protein kinase kinase kinase kinase 3 isoform X1 [K04406; EC 2.7.11.1]
  pgfb (118824184): vascular endothelial growth factor A [K16859]
  rasgrf2a (118824275): ras-specific guanine nucleotide-releasing factor 2 [K12326]
  ppp3ccb (118824301): protein phosphatase 3, catalytic subunit, gamma isozyme, b isoform X1 [K04348; EC 3.1.3.16]
  mef2ca (118824338): myocyte enhancer factor 2ca isoform X1 [K04454]
  118824594: interleukin 1 beta [K04519]
  il1b (118824620): interleukin-1 beta [K04519]
  118824710: fibroblast growth factor receptor 2-like isoform X1 [K05093; EC 2.7.10.1]
  118824749: heat shock cognate 71 kDa protein-like [K03283]
  nf1b (118824835): neurofibromin isoform X1 [K08052]
  118824892: heat shock cognate 71 kDa protein [K03283]
  prkcg (118824989): protein kinase C alpha type isoform X1 [K19663; EC 2.7.11.13]
  cacng8b (118825058): voltage-dependent calcium channel gamma-4 subunit [K04873]
  cacng7b (118825076): voltage-dependent calcium channel gamma-7 subunit [K04872]
  cacng6b (118825114): LOW QUALITY PROTEIN: voltage-dependent calcium channel gamma-6 subunit [K04871]
  gdnfa (118825156): glial cell line-derived neurotrophic factor [K05452]
  fgf18b (118825253): fibroblast growth factor 18b [K04358]
  arrb2a (118825258): arrestin, beta 2a isoform X1 [K04439]
  map3k1 (118825293): mitogen-activated protein kinase kinase kinase 1 isoform X1 [K04416; EC 2.7.11.25]
  rasa1b (118825294): LOW QUALITY PROTEIN: ras GTPase-activating protein 1 [K04352]
  prkacbb (118825617): protein kinase, cAMP-dependent, catalytic, beta b isoform X1 [K04345; EC 2.7.11.11]
  map4k2 (118825666): mitogen-activated protein kinase kinase kinase kinase 2 [K04414; EC 2.7.11.1]
  pak2a (118825772): serine/threonine-protein kinase PAK 2a [K04410; EC 2.7.11.1]
  gadd45bb (118825864): growth arrest and DNA-damage-inducible, beta b [K04402]
  cacna1eb (118825888): LOW QUALITY PROTEIN: voltage-dependent R-type calcium channel subunit alpha-1E [K04852]
  118826251: cellular tumor antigen p53-like [K04451]
  mycb (118826448): transcriptional regulator Myc-B [K04377]
  insra (118826559): insulin receptor a [K04527; EC 2.7.10.1]
  118826609: voltage-dependent calcium channel beta-2 [K04863]
  118826616: serine/threonine-protein phosphatase 2B catalytic subunit [K04348; EC 3.1.3.16]
  ecsit (118826698): evolutionarily conserved signaling intermediate in Toll pathway, mitochondrial [K04405]
  ppp3cca (118826839): LOW QUALITY PROTEIN: protein phosphatase 3, catalytic subunit, gamma isozyme, a [K04348; EC 3.1.3.16]
  rasa1a (118826842): ras GTPase-activating protein 1 isoform X1 [K04352]
  mapkapk5 (118826855): LOW QUALITY PROTEIN: MAP kinase-activated protein kinase 5 [K04442; EC 2.7.11.1]
  fgf10b (118827000): fibroblast growth factor 10b [K04358]
  118827050: glial cell derived neurotrophic factor [K05452]
  cacna1ba (118827091): calcium channel, voltage-dependent, N type, alpha 1B subunit, a [K04849]
  rasgrf2b (118827113): ras-specific guanine nucleotide-releasing factor 2 [K12326]
  traf2a (118827146): TNF receptor-associated factor 2 isoform X1 [K03173; EC 2.3.2.27]
  118827189: LOW QUALITY PROTEIN: heat shock protein beta-1-like [K04455]
  taok3a (118827490): serine/threonine-protein kinase TAO3 [K04429; EC 2.7.11.1]
  mapk1 (118827508): mitogen-activated protein kinase 1 [K04371; EC 2.7.11.24]
  mef2cb (118827543): myocyte enhancer factor 2cb isoform X1 [K04454]
  fgf5 (118827564): fibroblast growth factor 5 [K04358]
  araf (118827772): serine/threonine-protein kinase A-Raf [K08845; EC 2.7.11.1]

Compounds on the reference map, across all species:
Calcium cation; Diacylglycerol; Lipopolysaccharide; 3',5'-Cyclic AMP; D-myo-Inositol 1,4,5-trisphosphate

Diseases:
  Short-rib thoracic dysplasia (H02157)

Related pathways:
  Calcium signaling pathway; Phosphatidylinositol signaling system; Cell cycle; p53 signaling pathway; Apoptosis; Wnt signaling pathway
